# Eucgr.K00238 targets

Organism: Eucalyptus grandis
Source: PlantRegMap
Method: promoter scan with the factor's binding motif, no further support

Genes with the motif in their promoter (520):
Eucgr.A00014, Eucgr.A00216, Eucgr.A00259, Eucgr.A00285, Eucgr.A00305, Eucgr.A00482, Eucgr.A00536, Eucgr.A00542, Eucgr.A00544, Eucgr.A00545, Eucgr.A00557, Eucgr.A00595, Eucgr.A00935, Eucgr.A01033, Eucgr.A01044, Eucgr.A01129, Eucgr.A01150, Eucgr.A01168, Eucgr.A01176, Eucgr.A01287, Eucgr.A01442, Eucgr.A01445, Eucgr.A01502, Eucgr.A01618, Eucgr.A01634,
Eucgr.A01669, Eucgr.A01775, Eucgr.A01832, Eucgr.A01858, Eucgr.A01984, Eucgr.A01994, Eucgr.A02030, Eucgr.A02044, Eucgr.A02110, Eucgr.A02242, Eucgr.A02389, Eucgr.A02397, Eucgr.A02463, Eucgr.A02563, Eucgr.A02722, Eucgr.A02804, Eucgr.B00005, Eucgr.B00035, Eucgr.B00057, Eucgr.B00226, Eucgr.B00237, Eucgr.B00317, Eucgr.B00399, Eucgr.B00472, Eucgr.B00814,
Eucgr.B00984, Eucgr.B00985, Eucgr.B01008, Eucgr.B01146, Eucgr.B01359, Eucgr.B01407, Eucgr.B01495, Eucgr.B01521, Eucgr.B01672, Eucgr.B01673, Eucgr.B01753, Eucgr.B01896, Eucgr.B01915, Eucgr.B01999, Eucgr.B02046, Eucgr.B02103, Eucgr.B02310, Eucgr.B02328, Eucgr.B02398, Eucgr.B02467, Eucgr.B02495, Eucgr.B02878, Eucgr.B02899, Eucgr.B02909, Eucgr.B02937,
Eucgr.B02965, Eucgr.B03061, Eucgr.B03347, Eucgr.B03361, Eucgr.B03429, Eucgr.B03560, Eucgr.B03571, Eucgr.B03680, Eucgr.B03688, Eucgr.B03705, Eucgr.B03772, Eucgr.B03792, Eucgr.B03873, Eucgr.C00063, Eucgr.C00083, Eucgr.C00177, Eucgr.C00181, Eucgr.C00196, Eucgr.C00348, Eucgr.C00451, Eucgr.C00485, Eucgr.C00536, Eucgr.C00664, Eucgr.C00733, Eucgr.C00777,
Eucgr.C00785, Eucgr.C00845, Eucgr.C00847, Eucgr.C00859, Eucgr.C00897, Eucgr.C00950, Eucgr.C01050, Eucgr.C01051, Eucgr.C01056, Eucgr.C01062, Eucgr.C01113, Eucgr.C01115, Eucgr.C01179, Eucgr.C01596, Eucgr.C01642, Eucgr.C01933, Eucgr.C01940, Eucgr.C01961, Eucgr.C01974, Eucgr.C02014, Eucgr.C02122, Eucgr.C02140, Eucgr.C02152, Eucgr.C02171, Eucgr.C02213,
Eucgr.C02248, Eucgr.C02267, Eucgr.C02315, Eucgr.C02322, Eucgr.C02349, Eucgr.C02381, Eucgr.C02408, Eucgr.C02416, Eucgr.C02635, Eucgr.C02653, Eucgr.C02684, Eucgr.C03056, Eucgr.C03074, Eucgr.C03102, Eucgr.C03274, Eucgr.C03295, Eucgr.C03399, Eucgr.C03581, Eucgr.C03599, Eucgr.C03618, Eucgr.C03674, Eucgr.C03720, Eucgr.C03791, Eucgr.C03847, Eucgr.C03983,
Eucgr.C04090, Eucgr.C04214, Eucgr.C04421, Eucgr.D00076, Eucgr.D00090, Eucgr.D00146, Eucgr.D00197, Eucgr.D00205, Eucgr.D00211, Eucgr.D00311, Eucgr.D00345, Eucgr.D00451, Eucgr.D00532, Eucgr.D00597, Eucgr.D00638, Eucgr.D01031, Eucgr.D01091, Eucgr.D01200, Eucgr.D01254, Eucgr.D01448, Eucgr.D01468, Eucgr.D01505, Eucgr.D01506, Eucgr.D01523, Eucgr.D01707,
Eucgr.D01779, Eucgr.D01874, Eucgr.D01953, Eucgr.D02009, Eucgr.D02015, Eucgr.D02024, Eucgr.D02073, Eucgr.D02240, Eucgr.D02246, Eucgr.D02258, Eucgr.D02285, Eucgr.E00163, Eucgr.E00174, Eucgr.E00206, Eucgr.E00245, Eucgr.E00261, Eucgr.E00391, Eucgr.E00433, Eucgr.E00555, Eucgr.E00594, Eucgr.E00679, Eucgr.E00765, Eucgr.E00951, Eucgr.E00953, Eucgr.E01001,
Eucgr.E01128, Eucgr.E01210, Eucgr.E01260, Eucgr.E01469, Eucgr.E01548, Eucgr.E01664, Eucgr.E02160, Eucgr.E02200, Eucgr.E02212, Eucgr.E02297, Eucgr.E02336, Eucgr.E02501, Eucgr.E02537, Eucgr.E02548, Eucgr.E02594, Eucgr.E02731, Eucgr.E02738, Eucgr.E02879, Eucgr.E02916, Eucgr.E02951, Eucgr.E02988, Eucgr.E03122, Eucgr.E03218, Eucgr.E03420, Eucgr.E03449,
Eucgr.E03453, Eucgr.E03496, Eucgr.E03500, Eucgr.E03664, Eucgr.E04125, Eucgr.E04130, Eucgr.E04176, Eucgr.E04258, Eucgr.E04270, Eucgr.E04307, Eucgr.F00029, Eucgr.F00036, Eucgr.F00137, Eucgr.F00342, Eucgr.F00413, Eucgr.F00475, Eucgr.F00603, Eucgr.F00712, Eucgr.F00956, Eucgr.F01052, Eucgr.F01383, Eucgr.F01386, Eucgr.F01387, Eucgr.F01390, Eucgr.F01392,
Eucgr.F01394, Eucgr.F01396, Eucgr.F01400, Eucgr.F01529, Eucgr.F01713, Eucgr.F01821, Eucgr.F02129, Eucgr.F02131, Eucgr.F02206, Eucgr.F02346, Eucgr.F02500, Eucgr.F02558, Eucgr.F02578, Eucgr.F02585, Eucgr.F02616, Eucgr.F02654, Eucgr.F02658, Eucgr.F02897, Eucgr.F02898, Eucgr.F02921, Eucgr.F03134, Eucgr.F03250, Eucgr.F03298, Eucgr.F03299, Eucgr.F03437,
Eucgr.F03618, Eucgr.F03673, Eucgr.F03718, Eucgr.F03759, Eucgr.F03803, Eucgr.F03984, Eucgr.F04032, Eucgr.F04128, Eucgr.F04238, Eucgr.F04247, Eucgr.F04294, Eucgr.F04331, Eucgr.F04430, Eucgr.G00038, Eucgr.G00057, Eucgr.G00087, Eucgr.G00109, Eucgr.G00150, Eucgr.G00489, Eucgr.G00559, Eucgr.G00766, Eucgr.G00770, Eucgr.G00785, Eucgr.G00961, Eucgr.G01074,
Eucgr.G01536, Eucgr.G01776, Eucgr.G01822, Eucgr.G01829, Eucgr.G01985, Eucgr.G02007, Eucgr.G02133, Eucgr.G02204, Eucgr.G02376, Eucgr.G02521, Eucgr.G02590, Eucgr.G02679, Eucgr.G02728, Eucgr.G02847, Eucgr.G02997, Eucgr.G03173, Eucgr.G03209, Eucgr.G03219, Eucgr.G03222, Eucgr.G03329, Eucgr.G03367, Eucgr.H00190, Eucgr.H00204, Eucgr.H00206, Eucgr.H00212,
Eucgr.H00455, Eucgr.H00664, Eucgr.H00712, Eucgr.H00906, Eucgr.H00969, Eucgr.H01022, Eucgr.H01047, Eucgr.H01050, Eucgr.H01126, Eucgr.H01191, Eucgr.H01253, Eucgr.H01302, Eucgr.H01363, Eucgr.H01408, Eucgr.H01413, Eucgr.H01613, Eucgr.H01638, Eucgr.H01690, Eucgr.H01784, Eucgr.H01825, Eucgr.H02281, Eucgr.H02317, Eucgr.H02327, Eucgr.H02340, Eucgr.H02502,
Eucgr.H02550, Eucgr.H02563, Eucgr.H02590, Eucgr.H02610, Eucgr.H02629, Eucgr.H02708, Eucgr.H02718, Eucgr.H02725, Eucgr.H02876, Eucgr.H02948, Eucgr.H03005, Eucgr.H03053, Eucgr.H03233, Eucgr.H03252, Eucgr.H03368, Eucgr.H03375, Eucgr.H03379, Eucgr.H03410, Eucgr.H03423, Eucgr.H03572, Eucgr.H03671, Eucgr.H03682, Eucgr.H03704, Eucgr.H03911, Eucgr.H03969,
Eucgr.H03986, Eucgr.H03994, Eucgr.H03998, Eucgr.H04038, Eucgr.H04110, Eucgr.H04250, Eucgr.H04418, Eucgr.H04542, Eucgr.H04602, Eucgr.H04640, Eucgr.H04732, Eucgr.H05009, Eucgr.H05030, Eucgr.I00366, Eucgr.I00403, Eucgr.I00573, Eucgr.I00603, Eucgr.I00626, Eucgr.I00765, Eucgr.I00855, Eucgr.I00988, Eucgr.I00991, Eucgr.I01017, Eucgr.I01095, Eucgr.I01122,
Eucgr.I01174, Eucgr.I01257, Eucgr.I01410, Eucgr.I01560, Eucgr.I01631, Eucgr.I01783, Eucgr.I01916, Eucgr.I01919, Eucgr.I01985, Eucgr.I02105, Eucgr.I02583, Eucgr.I02792, Eucgr.I02793, Eucgr.J00023, Eucgr.J00196, Eucgr.J00214, Eucgr.J00289, Eucgr.J00292, Eucgr.J00356, Eucgr.J00483, Eucgr.J00583, Eucgr.J00595, Eucgr.J00798, Eucgr.J00807, Eucgr.J00876,
Eucgr.J00982, Eucgr.J01038, Eucgr.J01119, Eucgr.J01206, Eucgr.J01225, Eucgr.J01233, Eucgr.J01303, Eucgr.J01361, Eucgr.J01417, Eucgr.J01566, Eucgr.J01666, Eucgr.J01890, Eucgr.J01915, Eucgr.J01947, Eucgr.J01958, Eucgr.J01985, Eucgr.J02030, Eucgr.J02103, Eucgr.J02261, Eucgr.J02393, Eucgr.J02539, Eucgr.J02565, Eucgr.J02609, Eucgr.J02799, Eucgr.J02890,
Eucgr.J02936, Eucgr.J02937, Eucgr.J02991, Eucgr.K00062, Eucgr.K00115, Eucgr.K00121, Eucgr.K00459, Eucgr.K00577, Eucgr.K00660, Eucgr.K00785, Eucgr.K00814, Eucgr.K00824, Eucgr.K00842, Eucgr.K00860, Eucgr.K00931, Eucgr.K01010, Eucgr.K01218, Eucgr.K01279, Eucgr.K01287, Eucgr.K01289, Eucgr.K01395, Eucgr.K01410, Eucgr.K01529, Eucgr.K01549, Eucgr.K01588,
Eucgr.K01717, Eucgr.K01849, Eucgr.K01924, Eucgr.K02028, Eucgr.K02302, Eucgr.K02377, Eucgr.K02572, Eucgr.K02883, Eucgr.K03055, Eucgr.K03405, Eucgr.K03464, Eucgr.K03470, Eucgr.K03504, Eucgr.K03516, Eucgr.K03553, Eucgr.K03561, Eucgr.K03610, Eucgr.L00160, Eucgr.L00169, Eucgr.L00194, Eucgr.L00342, Eucgr.L00370, Eucgr.L00421, Eucgr.L00553, Eucgr.L00777,
Eucgr.L00860, Eucgr.L00990, Eucgr.L01015, Eucgr.L01056, Eucgr.L01138, Eucgr.L01268, Eucgr.L01297, Eucgr.L01433, Eucgr.L01504, Eucgr.L01604, Eucgr.L01657, Eucgr.L01921, Eucgr.L02049, Eucgr.L02129, Eucgr.L02912, Eucgr.L02955, Eucgr.L03316, Eucgr.L03320, Eucgr.L03417, Eucgr.L03591
